D-alanine biosynthesis in Paremcibacter congregatus

Class: Amino-acid biosynthesis. Proteins placed by automatic annotation (unreviewed entries).

Sub-pathway: D-alanine from L-alanine
Step 1 of 1: alanine racemase (EC 5.1.1.1). Genes: alr (CRD36_05290, A0A2G4YUT6)
  L-alanine = D-alanine [RHEA:20249]
